Pentose and glucuronate interconversions - Leishmania mexicana
KEGG pathway lmi00040
Organism: Leishmania mexicana (Eukaryotes > Protists > Euglenozoa > Kinetoplasts)
Genes are placed on KEGG's reference pathway by orthology. The organism may not use every step.
Only part of this genome's gene assignments is listed here.
Class: Metabolism > Carbohydrate metabolism

[Reactions]
D-Glucuronate <=> L-Gulonate. L-Gulonate + NADP+ <=> D-Glucuronate + NADPH + H+ (R01481, EC 1.1.1.2). Catalysed by alcohol dehydrogenase (NADP+): LMXM_27_2410.
D-Xylulose <=> D-Xylulose 5-phosphate. ATP + D-Xylulose <=> ADP + D-Xylulose 5-phosphate (R01639, EC 2.7.1.17). Catalysed by xylulokinase: LMXM_36_0260.
D-Glucose 1-phosphate => UDP-glucose. UTP + D-Glucose 1-phosphate <=> Diphosphate + UDP-glucose (R00289, EC 2.7.7.64, 2.7.7.9). Catalysed by UTP--glucose-1-phosphate uridylyltransferase: LMXM_18_0990; UDP-sugar pyrophosphorylase: LMXM_17_1160.
D-Glucuronate 1-phosphate <=> UDP-glucuronate. UTP + D-Glucuronate 1-phosphate <=> Diphosphate + UDP-glucuronate (R01381, EC 2.7.7.64). Catalysed by UDP-sugar pyrophosphorylase: LMXM_17_1160.
D-Ribulose 5-phosphate <=> D-Xylulose 5-phosphate (R01529, EC 5.1.3.1). Catalysed by ribulose-phosphate 3-epimerase: LMXM_32_1570.
D-Ribulose <=> D-Ribulose 5-phosphate. ATP + D-Ribulose <=> ADP + D-Ribulose 5-phosphate (R01526, EC 2.7.1.16). Catalysed by L-ribulokinase: LMXM_36_0060.
L-Ribulose <=> L-Ribulose 5-phosphate. ATP + L-Ribulose <=> ADP + L-Ribulose 5-phosphate (R02439, EC 2.7.1.16). Catalysed by L-ribulokinase: LMXM_36_0060.
